KDO(2)-lipid A biosynthesis in Caballeronia arationis

Class: Glycolipid biosynthesis. Proteins placed by automatic annotation (unreviewed entries).

Other members. Genes: acpP (SAMN05446927_4325, A0A7Z7N3K2)
